Organism: Homo sapiens

Components:
EML1 (Echinoderm microtubule-associated protein-like 1, UniProt O00423)
EML2 (Echinoderm microtubule-associated protein-like 2, UniProt O95834)
RNF19B (E3 ubiquitin-protein ligase RNF19B, UniProt Q6ZMZ0)
NEK9 (Serine/threonine-protein kinase Nek9, UniProt Q8TD19)
EML4 (Echinoderm microtubule-associated protein-like 4, UniProt Q9HC35)

hu.MAP: huMAP3_08321.1
Evidence: machine learning method evidence used in automatic assertion (ECO:0008004)

Complex: Predicted complex EML1-EML2-EML4-NEK9 and others
Complex Portal accession: CPX-12160